L-phenylalanine biosynthesis in Capnocytophaga canimorsus Cc5

Class: Amino-acid biosynthesis. Proteins placed by automatic annotation (unreviewed entries).

Sub-pathway: phenylpyruvate from prephenate
Step 1 of 1: prephenate dehydratase (EC 4.2.1.51). Genes: Ccan_05350 (F9YSI2)
  prephenate + H(+) = 3-phenylpyruvate + CO2 + H2O [RHEA:21648]
